Novobiocin biosynthesis - Pseudomonas psychrophila
KEGG pathway ppsh00401
Organism: Pseudomonas psychrophila (Prokaryotes > Bacteria > other Gammaproteobacteria > Pseudomonas)
Projected from a reference pathway through KEGG orthologs, so not all of it need apply to this organism.
Class: Metabolism > Biosynthesis of other secondary metabolites

[Reactions]
L-Tyrosine <=> 3-(4-Hydroxyphenyl)pyruvate. L-Tyrosine + 2-Oxoglutarate <=> 3-(4-Hydroxyphenyl)pyruvate + L-Glutamate (R00734, EC 2.6.1.1, 2.6.1.57, 2.6.1.9). Catalysed by aspartate aminotransferase: G5J76_19070; histidinol-phosphate aminotransferase: G5J76_11550, G5J76_22580; aromatic-amino-acid transaminase: G5J76_17550.
Prephenate => 3-(4-Hydroxyphenyl)pyruvate. Prephenate + NAD+ <=> 3-(4-Hydroxyphenyl)pyruvate + CO2 + NADH + H+ (R01728, EC 1.3.1.12). Catalysed by cyclohexadieny/prephenate dehydrogenase / 3-phosphoshikimate 1-carboxyvinyltransferase: G5J76_11555.
